D-myo-inositol (1,4,5,6)-tetrakisphosphate biosynthesis in Laminaria digitata
Subsystem of phaeogem Laminaria digitata MALE, a genome-scale metabolic model of Laminaria digitata. It holds 3 reactions and 5 genes.

reaction | equation | compartment | EC | gene rule | PMID
2.7.1.133-RXN: ATP:1D-myo-inositol-1,3,4-trisphosphate 6-phosphotransferase | D-myo-inositol (1,3,4)-trisphosphate + ATP → H+ + D-myo-inositol (1,3,4,6)-tetrakisphosphate + ADP | cytosol | - | (L_digitata_M_contig2704_5_1) or (L_digitata_M_contig4632_1_4) or (L_digitata_M_contig96715_2_1) or (L_digitata_M_contig5432_1_1 and L_digitata_M_contig1670_2_1) | -
2.7.1.140-RXN: ATP:1D-myo-inositol-1,3,4,6-tetrakisphosphate 5-phosphotransferase | D-myo-inositol (1,3,4,6)-tetrakisphosphate + ATP → H+ + D-myo-inositol 1,3,4,5,6-pentakisphosphate + ADP | cytosol | - | L_digitata_M_contig96715_2_1 | -
RXN-7162: ATP:1D-myo-inositol-1,4,5-trisphosphate 6-phosphotransferase | D-myo-inositol (1,4,5,6)-tetrakisphosphate + ATP → H+ + D-myo-inositol 1,3,4,5,6-pentakisphosphate + ADP | cytosol | - | L_digitata_M_contig96715_2_1 | -

Genes: L_digitata_M_contig2704_5_1, L_digitata_M_contig4632_1_4, L_digitata_M_contig96715_2_1, L_digitata_M_contig5432_1_1, L_digitata_M_contig1670_2_1